Organism: Lonicera japonica
Source: MapMan bin assignment (PLAZA 5.0)

Biosynthetic protein (2):
Lj1A1226T39, Lj1A866T44

Hydoxyethylthiazole kinase (2):
Lju414A3G24, Lju414A3G25

MapMan bin: Coenzyme metabolism > thiamine pyrophosphate biosynthesis > thiazole biosynthesis
Identifier: 7.2.2
Parent bin: Coenzyme metabolism > thiamine pyrophosphate biosynthesis
Child terms with annotated genes: Coenzyme metabolism > thiamine pyrophosphate biosynthesis > thiazole biosynthesis > biosynthetic protein (Thi4) (2); Coenzyme metabolism > thiamine pyrophosphate biosynthesis > thiazole biosynthesis > hydoxyethylthiazole kinase (2)
